Chorismate biosynthesis in Spiribacter salilacus

Class: Metabolic intermediate biosynthesis. Proteins placed by automatic annotation (unreviewed entries).

Sub-pathway: chorismate from D-erythrose 4-phosphate and phosphoenolpyruvate
Step 1 of 7: 3-deoxy-7-phosphoheptulonate synthase (EC 2.5.1.54). Genes: GH984_07860 (A0A6N7QQC5)
  D-erythrose 4-phosphate + phosphoenolpyruvate + H2O = 7-phospho-2-dehydro-3-deoxy-D-arabino-heptonate + phosphate [RHEA:14717]
Step 2 of 7: 3-dehydroquinate synthase (EC 4.2.3.4). Genes: aroB (GH984_05080, A0A6N7QZJ5)
  7-phospho-2-dehydro-3-deoxy-D-arabino-heptonate = 3-dehydroquinate + phosphate [RHEA:21968]
Step 3 of 7: 3-dehydroquinate dehydratase (EC 4.2.1.10). Genes: aroQ (GH984_06065, A0A6N7QVC5)
  3-dehydroquinate = 3-dehydroshikimate + H2O [RHEA:21096]
Step 4 of 7: shikimate dehydrogenase (NADP(+)) (EC 1.1.1.25). Genes: GH984_00315 (A0A6N7QKZ9), aroE (GH984_05115, A0A6N7QNW6)
  shikimate + NADP(+) = 3-dehydroshikimate + NADPH + H(+) [RHEA:17737]
Step 5 of 7: shikimate kinase (EC 2.7.1.71). Genes: aroK (GH984_05075, A0A6N7QRL2), aroK (GH984_03870, A0A6N7QYV3)
  shikimate + ATP = 3-phosphoshikimate + ADP + H(+) [RHEA:13121]
Step 6 of 7: 3-phosphoshikimate 1-carboxyvinyltransferase (EC 2.5.1.19). Genes: aroA (GH984_01760, A0A6N7QLS4)
  3-phosphoshikimate + phosphoenolpyruvate = 5-O-(1-carboxyvinyl)-3-phosphoshikimate + phosphate [RHEA:21256]
Step 7 of 7: chorismate synthase (EC 4.2.3.5). Genes: aroC (GH984_08500, A0A6N7R195)
  5-O-(1-carboxyvinyl)-3-phosphoshikimate = chorismate + phosphate [RHEA:21020]
